Organism: Nesidiocoris tenuis. Proteins placed by automatic annotation (unreviewed entries).

Member: thymidylate synthase (EC 2.1.1.45). Genes: NTEN_LOCUS16953 (A0A6H5H5X7)
  dUMP + (6R)-5,10-methylene-5,6,7,8-tetrahydrofolate = 7,8-dihydrofolate + dTMP [RHEA:12104]

Pathway: dTTP biosynthesis (pyrimidine metabolism) in Nesidiocoris tenuis.
